Pathway: Sesquiterpenoid and triterpenoid biosynthesis - Paraburkholderia phymatum
KEGG pathway bph00909
Organism: Paraburkholderia phymatum (Prokaryotes > Bacteria > Betaproteobacteria > Paraburkholderia)
The steps and any description are KEGG's general ones. This genome's genes are matched to them by orthology.
Class: Metabolism > Metabolism of terpenoids and polyketides

[Reactions]
trans,trans-Farnesyl diphosphate => Presqualene diphosphate. 2 trans,trans-Farnesyl diphosphate <=> Diphosphate + Presqualene diphosphate (R00702, EC 2.5.1.21). Catalysed by farnesyl-diphosphate farnesyltransferase: Bphy_5450.
Presqualene diphosphate => Squalene. Presqualene diphosphate + NADPH + H+ <=> Diphosphate + Squalene + NADP+ (R02872, EC 2.5.1.21). Catalysed by farnesyl-diphosphate farnesyltransferase: Bphy_5450.
Squalene <=> Diploptene (R07322, EC 5.4.99.17). Catalysed by squalene-hopene/tetraprenyl-beta-curcumene cyclase: Bphy_4137.
Squalene => Diplopterol. Squalene + H2O <=> Diplopterol (R07323, EC 4.2.1.129). Catalysed by squalene-hopene/tetraprenyl-beta-curcumene cyclase: Bphy_4137.
